A KEGG organism pathway
Organism: Serinus canaria (common canary) (Eukaryotes > Animals > Birds > Passeriformes)
Projected from a reference pathway through KEGG orthologs, so not all of it need apply to this organism.

Reaction sequence 1:
(1) L-Methionine => S-Adenosyl-L-methionine. Orthophosphate + Diphosphate + S-Adenosyl-L-methionine <=> ATP + L-Methionine + H2O (R00177, EC 2.5.1.6). Catalysed by S-adenosylmethionine synthetase: MAT1A (103814023), MAT2B (103817232), MAT2A (103822667).
(2) S-Adenosyl-L-methionine => S-Adenosyl-L-homocysteine. S-Adenosyl-L-methionine + DNA cytosine <=> S-Adenosyl-L-homocysteine + 5-Methylcytosine in DNA (R04858, EC 2.1.1.37). Catalysed by DNA (cytosine-5)-methyltransferase 1: DNMT1 (103825146); DNA (cytosine-5)-methyltransferase 3B: DNMT3B (103818660).
(3) S-Adenosyl-L-homocysteine => L-Homocysteine. S-Adenosyl-L-homocysteine + H2O <=> Adenosine + L-Homocysteine (R00192, EC 3.13.2.1). Catalysed by adenosylhomocysteinase: AHCY (103818585), AHCYL1 (103822347), AHCYL2 (103822484).
(4) L-Serine + L-Homocysteine => L-Cystathionine. L-Serine + L-Homocysteine <=> L-Cystathionine + H2O (R01290, EC 4.2.1.22). Catalysed by cystathionine beta-synthase: 103815752, 115483834.

Reaction sequence 2 (genes listed for only part of it):
(1) L-Methionine => S-Adenosyl-L-methionine. Reaction R00177 (MAT1A, MAT2B, MAT2A), as in step 1 of reaction sequence 1.
(2) S-Adenosyl-L-methionine => S-Adenosylmethioninamine. S-Adenosyl-L-methionine + H+ <=> S-Adenosylmethioninamine + CO2 (R00178, EC 4.1.1.50). Catalysed by S-adenosylmethionine decarboxylase: AMD1 (103818625).
(3) S-Adenosylmethioninamine => 5'-Methylthioadenosine. S-Adenosylmethioninamine + Putrescine <=> 5'-Methylthioadenosine + Spermidine (R01920, EC 2.5.1.16). Catalysed by spermidine synthase: SRM (103820954).
(4) 5'-Methylthioadenosine => 5-Methylthio-D-ribose. Reaction R01401. No gene is listed for this step.
(5) 5-Methylthio-D-ribose => S-Methyl-5-thio-D-ribose 1-phosphate. Reaction R04143. No gene is listed for this step.
* Alternative to steps 4-5: 5'-Methylthioadenosine => S-Methyl-5-thio-D-ribose 1-phosphate. 5'-Methylthioadenosine + Orthophosphate <=> Adenine + S-Methyl-5-thio-D-ribose 1-phosphate (R01402, EC 2.4.2.28). Catalysed by 5'-methylthioadenosine phosphorylase: MTAP (103821260); purine-nucleoside/S-methyl-5'-thioadenosine phosphorylase / adenosine deaminase: LACC1 (103812580).
(6) S-Methyl-5-thio-D-ribose 1-phosphate => S-Methyl-5-thio-D-ribulose 1-phosphate. Reaction R04420. No gene is listed for this step.
(7) S-Methyl-5-thio-D-ribulose 1-phosphate => 2,3-Diketo-5-methylthiopentyl-1-phosphate. S-Methyl-5-thio-D-ribulose 1-phosphate <=> 2,3-Diketo-5-methylthiopentyl-1-phosphate + H2O (R07392, EC 4.2.1.109). Catalysed by methylthioribulose-1-phosphate dehydratase: APIP (103826730).
(8) 2,3-Diketo-5-methylthiopentyl-1-phosphate => 2-Hydroxy-3-keto-5-methylthiopentenyl-1-phosphate. Reaction R07393. No gene is listed for this step.
(9) 2-Hydroxy-3-keto-5-methylthiopentenyl-1-phosphate => 1,2-Dihydroxy-5-(methylthio)pent-1-en-3-one. Reaction R07394. No gene is listed for this step.
* Alternative to steps 8-9: 2,3-Diketo-5-methylthiopentyl-1-phosphate => 1,2-Dihydroxy-5-(methylthio)pent-1-en-3-one. 2,3-Diketo-5-methylthiopentyl-1-phosphate + H2O <=> 1,2-Dihydroxy-5-(methylthio)pent-1-en-3-one + Orthophosphate (R07395, EC 3.1.3.77). Catalysed by enolase-phosphatase E1: ENOPH1 (103826279).
(10) 1,2-Dihydroxy-5-(methylthio)pent-1-en-3-one => 4-Methylthio-2-oxobutanoic acid. 1,2-Dihydroxy-5-(methylthio)pent-1-en-3-one + Oxygen <=> 4-Methylthio-2-oxobutanoic acid + Formate (R07364, EC 1.13.11.54). Catalysed by 1,2-dihydroxy-3-keto-5-methylthiopentene dioxygenase: ADI1 (103820287).
(11) 4-Methylthio-2-oxobutanoic acid => L-Methionine. 4-Methylthio-2-oxobutanoic acid + L-Glutamate <=> L-Methionine + 2-Oxoglutarate (R07396, EC 2.6.1.5). Catalysed by tyrosine aminotransferase: TAT (103816781).

Further reactions:
* L-Cystathionine => L-Homocysteine. L-Cystathionine + H2O <=> L-Homocysteine + Ammonia + Pyruvate (R01286, EC 4.4.1.13). Catalysed by kynurenine---oxoglutarate transaminase / cysteine-S-conjugate beta-lyase / glutamine---phenylpyruvate transaminase: KYAT3 (103814906), KYAT1 (103819020).
* L-Homocysteine => L-Methionine. 5-Methyltetrahydrofolate + L-Homocysteine <=> Tetrahydrofolate + L-Methionine (R00946, EC 2.1.1.13). Catalysed by 5-methyltetrahydrofolate--homocysteine methyltransferase: MTR (103818571).
* L-Cystathionine <=> L-Cysteine. L-Cystathionine + H2O <=> L-Cysteine + Ammonia + 2-Oxobutanoate (R01001, EC 4.4.1.1). Catalysed by cystathionine gamma-lyase: CTH (103815236).
* 4-Methylthio-2-oxobutanoic acid => L-Methionine. L-Methionine + H2O + Oxygen <=> 4-Methylthio-2-oxobutanoic acid + Ammonia + Hydrogen peroxide (R00648, EC 1.4.3.2). Catalysed by L-amino-acid oxidase: IL4I1 (103824938).
* S-Adenosyl-L-methionine => S-Adenosyl-L-homocysteine. S-Adenosyl-L-methionine + Glycine <=> S-Adenosyl-L-homocysteine + Sarcosine (R00367, EC 2.1.1.20). Catalysed by glycine N-methyltransferase: GNMT (103821310).
* S-Adenosylmethioninamine => 5'-Methylthioadenosine. S-Adenosylmethioninamine + Spermidine <=> 5'-Methylthioadenosine + Spermine (R02869, EC 2.5.1.22). Catalysed by spermine synthase: SMS (103815851).
* 1,2-Dihydroxy-5-(methylthio)pent-1-en-3-one => 3-(Methylthio)propanoate. 1,2-Dihydroxy-5-(methylthio)pent-1-en-3-one + Oxygen <=> 3-(Methylthio)propanoate + Formate + CO (R07363, EC 1.13.11.53). Catalysed by 1,2-dihydroxy-3-keto-5-methylthiopentene dioxygenase: ADI1.
* L-Homocysteine => L-Methionine. Betaine + L-Homocysteine <=> N,N-Dimethylglycine + L-Methionine (R02821, EC 2.1.1.5). Catalysed by betaine-homocysteine S-methyltransferase: 103819545.
* 2-Oxobutanoate <=> (S)-2-Aminobutanoate. (S)-2-Aminobutanoate + 2-Oxoglutarate <=> 2-Oxobutanoate + L-Glutamate (R10991, EC 2.6.1.42). Catalysed by branched-chain amino acid aminotransferase: BCAT1 (103820500).
* (S)-2-Aminobutanoate => gamma-L-Glutamyl-L-2-aminobutyrate. ATP + L-Glutamate + (S)-2-Aminobutanoate <=> ADP + Orthophosphate + gamma-L-Glutamyl-L-2-aminobutyrate (R10993, EC 6.3.2.2). Catalysed by glutamate---cysteine ligase catalytic subunit: GCLC (103820009); glutamate---cysteine ligase regulatory subunit: GCLM (103815136).
* gamma-L-Glutamyl-L-2-aminobutyrate => Ophthalmate. ATP + gamma-L-Glutamyl-L-2-aminobutyrate + Glycine <=> ADP + Orthophosphate + Ophthalmate (R10994, EC 6.3.2.3). Catalysed by glutathione synthase: GSS (103818595).
* 2-Oxobutanoate <=> (S)-2-Aminobutanoate. L-Alanine + 2-Oxobutanoate <=> Pyruvate + (S)-2-Aminobutanoate (R10992, EC 2.6.1.44). Catalysed by alanine-glyoxylate transaminase / (R)-3-amino-2-methylpropionate-pyruvate transaminase: AGXT2 (103822879).
* L-Cysteine <=> Pyruvate. L-Cysteine + H2O <=> Hydrogen sulfide + Pyruvate + Ammonia (R00782, EC 4.4.1.1, 4.4.1.13). Catalysed by kynurenine---oxoglutarate transaminase / cysteine-S-conjugate beta-lyase / glutamine---phenylpyruvate transaminase: KYAT3, KYAT1; cystathionine gamma-lyase: CTH.
* L-Cysteine => 3-Sulfino-L-alanine. L-Cysteine + Oxygen <=> 3-Sulfino-L-alanine (R00893, EC 1.13.11.20). Catalysed by cysteine dioxygenase: CDO1 (103821490).
* 3-Sulfino-L-alanine => 3-Sulfinylpyruvate. 3-Sulfino-L-alanine + 2-Oxoglutarate <=> 3-Sulfinylpyruvate + L-Glutamate (R02619, EC 2.6.1.1). Catalysed by aspartate aminotransferase, cytoplasmic: GOT1 (103814164); aspartate aminotransferase, mitochondrial: GOT2 (103816675).
* Mercaptopyruvate => 3-Mercaptolactate. 3-Mercaptolactate + NAD+ <=> Mercaptopyruvate + NADH + H+ (R03104, EC 1.1.1.27). Catalysed by L-lactate dehydrogenase: LDHB (103819574), 103826768.
* Mercaptopyruvate => Pyruvate. Mercaptopyruvate + Thioredoxin <=> Hydrogen sulfide + Pyruvate + Thioredoxin disulfide (R03105, EC 2.8.1.2). Catalysed by thiosulfate/3-mercaptopyruvate sulfurtransferase: MPST (103813226), TST (103813227).
* L-Cysteine <=> Mercaptopyruvate. L-Cysteine + 2-Oxoglutarate <=> Mercaptopyruvate + Glutamate (R00896, EC 2.6.1.1). Catalysed by aspartate aminotransferase, cytoplasmic: GOT1; aspartate aminotransferase, mitochondrial: GOT2.
* L-Cysteate <=> 3-Sulfopyruvate. L-Cysteate + 2-Oxoglutarate <=> 3-Sulfopyruvate + L-Glutamate (R02433, EC 2.6.1.1). Catalysed by aspartate aminotransferase, cytoplasmic: GOT1; aspartate aminotransferase, mitochondrial: GOT2.
* L-Cystine => Thiocysteine. L-Cystine + H2O <=> Pyruvate + Ammonia + Thiocysteine (R02408, EC 4.4.1.1, 4.4.1.13). Catalysed by kynurenine---oxoglutarate transaminase / cysteine-S-conjugate beta-lyase / glutamine---phenylpyruvate transaminase: KYAT3, KYAT1; cystathionine gamma-lyase: CTH.
* L-Serine => Dehydroalanine. L-Serine <=> Dehydroalanine + H2O (R00590, EC 4.3.1.17). Catalysed by L-serine/L-threonine ammonia-lyase: SDSL (103818055).
* O-Phospho-L-serine <=> 3-Phosphonooxypyruvate. O-Phospho-L-serine + 2-Oxoglutarate <=> 3-Phosphonooxypyruvate + L-Glutamate (R04173, EC 2.6.1.52). Catalysed by phosphoserine aminotransferase: PSAT1 (103823253).
* 3-Phosphonooxypyruvate <=> 3-Phospho-D-glycerate. 3-Phospho-D-glycerate + NAD+ <=> 3-Phosphonooxypyruvate + NADH + H+ (R01513, EC 1.1.1.95). Catalysed by D-3-phosphoglycerate dehydrogenase / 2-oxoglutarate reductase: PHGDH (103824444).
* (2R)-3-Sulfolactate <=> 3-Sulfopyruvate. (2R)-3-Sulfolactate + NAD+ <=> 3-Sulfopyruvate + NADH + H+ (R07136, EC 1.1.1.37). Catalysed by malate dehydrogenase: MDH1 (103821392); malate dehydrogenase: MDH2 (103820076).

Compounds on the reference map, across all species:
S-Adenosyl-L-methionine; S-Adenosyl-L-homocysteine; Pyruvate; L-Alanine; L-Aspartate; Glutathione; Sulfate; L-Serine; L-Methionine; Sulfite; L-Cysteine; 2-Oxobutanoate; L-Homocysteine; 5'-Methylthioadenosine; 3-Phospho-D-glycerate; L-Homoserine; Hydrogen sulfide; Methanethiol; L-Aspartate 4-semialdehyde; L-Cystine; L-Cysteate; 3-Sulfino-L-alanine; D-Cysteine; Mercaptopyruvate; O-Acetyl-L-serine; O-Phospho-L-serine; O-Acetyl-L-homoserine; O-Phospho-L-homoserine; O-Succinyl-L-homoserine; S-Adenosylmethioninamine; 4-Methylthio-2-oxobutanoic acid; 1-Aminocyclopropane-1-carboxylate; L-Homocystine; Thiocysteine; Dehydroalanine; L-Cystathionine; (S)-2-Aminobutanoate; L-Methionine S-oxide; 4-Phospho-L-aspartate; 5-Methylthio-D-ribose; N-Formylmethionine; 3-Phosphonooxypyruvate; S-Inosyl-L-homocysteine; S-Ribosyl-L-homocysteine; S-Methyl-5-thio-D-ribose 1-phosphate; S-Methyl-5-thio-D-ribulose 1-phosphate; Nicotianamine; Aminoacyl-L-methionine; S-Glutathionyl-L-cysteine; 3-Sulfinylpyruvate; 3-Sulfopyruvate; 3-Mercaptolactate; S-Sulfo-L-cysteine; Ethylene; 3-(Methylthio)propanoate; Sulfur dioxide; 1-Deoxy-D-xylulose 5-phosphate; HSO3-; (S)-3-Sulfolactate; (2R)-3-Sulfolactate; 1,2-Dihydroxy-5-(methylthio)pent-1-en-3-one; 2,3-Diketo-5-methylthiopentyl-1-phosphate; 2-Hydroxy-3-keto-5-methylthiopentenyl-1-phosphate; N-Acyl-L-homoserine lactone; 5'-S-Methyl-5'-thioinosine; gamma-L-Glutamyl-L-2-aminobutyrate; Ophthalmate; S-Methyl-1-thio-D-xylulose 5-phosphate

Name of this pathway: Cysteine and methionine metabolism - Serinus canaria (common canary)
KEGG pathway scan00270
Class: Metabolism > Amino acid metabolism

Cysteine and methionine are sulfur-containing amino acids. Cysteine is synthesized from serine through different pathways in different organism groups. In bacteria and plants, cysteine is converted from serine (via acetylserine) by transfer of hydrogen sulfide. In animals, methionine-derived homocysteine is used as sulfur source and its condensation product with serine (cystathionine) is converted to cysteine. Cysteine is metabolized to pyruvate in multiple routes. Methionine is an essential amino acid, which animals cannot synthesize. In bacteria and plants, methionine is synthesized from aspartate. S-Adenosylmethionine (SAM), synthesized from methionine and ATP, is a methyl group donor in many important transfer reactions including DNA methylation for regulation of gene expression. SAM may also be used to regenerate methionine in the methionine salvage pathway.

Modules complete in this genome:
* Methionine degradation (M00035)
* Cysteine biosynthesis, homocysteine + serine => cysteine (M00338)

Related pathways:
* Glycolysis / Gluconeogenesis; Alanine, aspartate and glutamate metabolism; Glycine, serine and threonine metabolism; Valine, leucine and isoleucine biosynthesis; Taurine and hypotaurine metabolism; Glutathione metabolism; Pyruvate metabolism; Propanoate metabolism; Pantothenate and CoA biosynthesis; Terpenoid backbone biosynthesis; Sulfur metabolism
